Pag.A02G001570.1.v3.1
Organism: Populus alba x Populus glandulosa

Receptors in cell-cell communication lists:
- Pag.A15G000157.1.v3.1: listed by PlantPhoneDB; from orthologs